RNA processing > RNA export > TREX/THO ribonucleoparticle (RNP) trafficking complex > THO subcomplex > component THOC2/Tho2
Physcomitrium patens, MapMan bin assignment (MapMan store resource 542)

Identifier: 16.3.2.1.2
Parent bin: RNA processing > RNA export > TREX/THO ribonucleoparticle (RNP) trafficking complex > THO subcomplex

Genes assigned to this bin (1):
- pp3c11_17570v3.1
